# Solute transport > carrier-mediated transport > CPA superfamily > CPA-1 family > proton:lithium/sodium cation antiporter (SOS1)

Organism: Ananas comosus
Source: MapMan bin assignment (PLAZA 5.0)

Genes assigned to this bin (1):
- LOC109706499 (sodium/hydrogen exchanger 7)

Identifier: 24.2.8.1.2
Parent bin: Solute transport > carrier-mediated transport > CPA superfamily > CPA-1 family
